Organism: Oryza brachyantha
Source: MapMan bin assignment (PLAZA 5.0)

Genes assigned to this bin (1):
- LOC102712951 (autophagy-related protein 101-like)

MapMan bin: Protein homeostasis > autophagy > initiation complex > accessory component ATG101
Identifier: 19.3.1.4
Parent bin: Protein homeostasis > autophagy > initiation complex
